Pathway: beta-Alanine metabolism - Solanum dulcamara (climbing nightshade)
KEGG pathway sdul00410
Organism: Solanum dulcamara (climbing nightshade) (Eukaryotes > Plants > Eudicots > Nightshade family)
The steps and any description are KEGG's general ones. This genome's genes are matched to them by orthology.
Class: Metabolism > Metabolism of other amino acids

Pyrimidine degradation, uracil => beta-alanine, thymine => 3-aminoisobutanoate (module M00046, complete in this genome):
1. Uracil <=> 5,6-Dihydrouracil. 5,6-Dihydrouracil + NADP+ <=> Uracil + NADPH + H+ (R00978, EC 1.3.1.2). Catalysed by dihydropyrimidine dehydrogenase (NADP+): 129895337.
2. 5,6-Dihydrouracil <=> 3-Ureidopropionate. 5,6-Dihydrouracil + H2O <=> 3-Ureidopropionate (R02269, EC 3.5.2.2). Catalysed by dihydropyrimidinase: 129902904.
3. 3-Ureidopropionate <=> beta-Alanine. 3-Ureidopropionate + H2O <=> beta-Alanine + CO2 + Ammonia (R00905, EC 3.5.1.6). Catalysed by beta-ureidopropionase: 129876183.
4. New starting compound: Thymine => (R)-5,6-Dihydrothymine. (R)-5,6-Dihydrothymine + NADP+ <=> Thymine + NADPH + H+ (R01415, EC 1.3.1.2). Catalysed by dihydropyrimidine dehydrogenase (NADP+): 129895337.
5. (R)-5,6-Dihydrothymine => (R)-3-Ureidoisobutyrate. (R)-5,6-Dihydrothymine + H2O <=> (R)-3-Ureidoisobutyrate (R03055, EC 3.5.2.2). Catalysed by dihydropyrimidinase: 129902904.
6. (R)-3-Ureidoisobutyrate => (R)-3-Amino-2-methylpropanoate. (R)-3-Ureidoisobutyrate + H2O <=> (R)-3-Amino-2-methylpropanoate + CO2 + Ammonia (R04666, EC 3.5.1.6). Catalysed by beta-ureidopropionase: 129876183.

Malonate semialdehyde pathway, propanoyl-CoA => acetyl-CoA (module M00013, partly present):
1. Propanoyl-CoA <=> Propenoyl-CoA. Propanoyl-CoA + Oxygen <=> Propenoyl-CoA + Hydrogen peroxide (R12356, EC 1.3.3.6). Catalysed by acyl-CoA oxidase: 129876254, 129876409, 129902517, 129889833, 129876103.
2. Propenoyl-CoA <=> 3-Hydroxypropionyl-CoA. 3-Hydroxypropionyl-CoA <=> Propenoyl-CoA + H2O (R03045, EC 4.2.1.17). Catalysed by enoyl-CoA hydratase: 129887364; enoyl-CoA hydratase / long-chain 3-hydroxyacyl-CoA dehydrogenase: 129879807.
3. 3-Hydroxypropionyl-CoA <=> 3-Hydroxypropanoate. 3-Hydroxypropanoate + CoA <=> 3-Hydroxypropionyl-CoA + H2O (R03158, EC 3.1.2.4). Catalysed by 3-hydroxyisobutyryl-CoA hydrolase: 129885512, 129876502, 129886724, 129886829, 129900036, 129889081, 129891082, 129880499, 129892722, 129871263.
4. 3-Hydroxypropanoate <=> 3-Oxopropanoate. 3-Hydroxypropanoate + NAD+ <=> 3-Oxopropanoate + NADH + H+ (R01608, EC 1.1.1.59). Catalysed by 3-hydroxyisobutyrate/3-hydroxypropionate dehydrogenase: 129873072.
5. 3-Oxopropanoate => Acetyl-CoA. 3-Oxopropanoate + CoA + NAD+ <=> Acetyl-CoA + CO2 + NADH + H+ (R00705, EC 1.2.1.18, 1.2.1.27). Catalysed by malonate-semialdehyde dehydrogenase (acetylating) / methylmalonate-semialdehyde dehydrogenase: 129885708, 129887998. Alternatively: 3-Oxopropanoate + CoA + NADP+ <=> Acetyl-CoA + CO2 + NADPH + H+ (R00706, EC 1.2.1.18). Catalysed by malonate-semialdehyde dehydrogenase (acetylating) / methylmalonate-semialdehyde dehydrogenase: 129885708, 129887998.

Further reactions:
- beta-Alanine => Pantothenate. ATP + (R)-Pantoate + beta-Alanine <=> AMP + Diphosphate + Pantothenate (R02473, EC 6.3.2.1). Catalysed by pantoate--beta-alanine ligase: 129882671.
- L-Aspartate => beta-Alanine. L-Aspartate <=> beta-Alanine + CO2 (R00489, EC 4.1.1.15). Catalysed by glutamate decarboxylase: 129887918, 129871095, 129880982, 129895264, 129896341.
- Malonyl-CoA => Acetyl-CoA. Malonyl-CoA <=> Acetyl-CoA + CO2 (R00233, EC 4.1.1.9). Catalysed by malonyl-CoA decarboxylase: 129873911.
- Spermine => Spermidine + 3-Aminopropanal. Spermine + Oxygen + H2O <=> Spermidine + 3-Aminopropanal + Hydrogen peroxide (R09076, EC 1.5.3.16, 1.5.3.17). Catalysed by spermine oxidase: 129870140, 129880542, 129893440; polyamine oxidase: 129886987; polyamine oxidase: 129870221, 129892275, 129872808, 129896640.
- 3-Aminopropanal => beta-Alanine. 3-Aminopropanal + NAD+ + H2O <=> beta-Alanine + NADH + H+ (R00904, EC 1.2.1.3). Catalysed by aldehyde dehydrogenase (NAD+): 129885064, 129889422, 129880324, 129894284, 129874101, 129874305, 129898661; aldehyde dehydrogenase family 7 member A1: 129894245.
- Spermidine => 1,3-Diaminopropane + 4-Aminobutyraldehyde. Spermidine + Oxygen + H2O <=> 1,3-Diaminopropane + 4-Aminobutyraldehyde + Hydrogen peroxide (R01914, EC 1.5.3.14). Catalysed by polyamine oxidase: 129886987.
- 4-Aminobutyraldehyde => 4-Aminobutanoate. 4-Aminobutyraldehyde + NAD+ + H2O <=> 4-Aminobutanoate + NADH + H+ (R02549, EC 1.2.1.3). Catalysed by aldehyde dehydrogenase (NAD+): 129885064, 129889422, 129880324, 129894284, 129874101, 129874305, 129898661; aldehyde dehydrogenase family 7 member A1: 129894245.
- 1,3-Diaminopropane => 3-Aminopropanal. 1,3-Diaminopropane + Oxygen + H2O <=> 3-Aminopropanal + Ammonia + Hydrogen peroxide (R03139, EC 1.4.3.21). Catalysed by primary-amine oxidase: 129901437, 129888980, 129889907, 129880384, 129895277.
- Spermidine => 3-Aminopropanal. Spermidine + Oxygen + H2O <=> Putrescine + 3-Aminopropanal + Hydrogen peroxide (R09077, EC 1.5.3.17). Catalysed by polyamine oxidase: 129870221, 129892275, 129872808, 129896640.

Compounds on the reference map, across all species:
Acetyl-CoA; L-Aspartate; Malonyl-CoA; beta-Alanine; Propanoyl-CoA; Uracil; L-Histidine; 3-Oxopropanoate; Spermidine; 4-Aminobutanoate; Malonate; Carnosine; 5,6-Dihydrouracil; 4-Aminobutyraldehyde; Spermine; Propynoate; Pantothenate; Propenoyl-CoA; 1,3-Diaminopropane; 3-Hydroxypropanoate; N-Acetyl-beta-alanine; beta-Alanyl-N(pi)-methyl-L-histidine; beta-Alanyl-CoA; 3-Ureidopropionate; D-4'-Phosphopantothenate; Quinolinate; beta-Alanyl-L-arginine; beta-Alanyl-L-lysine; 3-Aminopropanal; 3-Hydroxypropionyl-CoA; beta-Nitropropanoate; 3-Aminopropiononitrile

Modules complete in this genome:
- Pyrimidine degradation, uracil => beta-alanine, thymine => 3-aminoisobutanoate (M00046)

Related pathways:
- Fatty acid biosynthesis; Pyrimidine metabolism; Alanine, aspartate and glutamate metabolism; Arginine and proline metabolism; Cyanoamino acid metabolism; Propanoate metabolism; Pantothenate and CoA biosynthesis
